Lipoprotein biosynthesis (diacylglyceryl transfer) in Haloferula luteola

Class: Protein modification. Proteins placed by automatic annotation (unreviewed entries).

Member: phosphatidylglycerol--prolipoprotein diacylglyceryl transferase (EC 2.5.1.145). Genes: lgt (HNR46_003635, A0A840VFI2)
  L-cysteinyl-[prolipoprotein] + a 1,2-diacyl-sn-glycero-3-phospho-(1'-sn-glycerol) = an S-1,2-diacyl-sn-glyceryl-L-cysteinyl-[prolipoprotein] + sn-glycerol 1-phosphate + H(+) [RHEA:56712]
